Pathway: Cyanoamino acid metabolism - Saccharomyces eubayanus
KEGG pathway seub00460
Organism: Saccharomyces eubayanus (Eukaryotes > Fungi > Ascomycetes > Saccharomycetes)
Derived from the reference map by orthology, which does not show that the pathway is active here.
Class: Metabolism > Metabolism of other amino acids

Reactions
* alpha-Aminopropiononitrile => Alanine. alpha-Aminopropiononitrile + 2 H2O <=> Alanine + Ammonia (R03542, EC 3.5.5.1). Catalysed by nitrilase: DI49_2623.
* gamma-Amino-gamma-cyanobutanoate => Glutamate. gamma-Amino-gamma-cyanobutanoate + 2 H2O <=> Glutamate + Ammonia (R01887, EC 3.5.5.1). Catalysed by nitrilase: DI49_2623.
* L-Asparagine => L-Aspartate. L-Asparagine + H2O <=> L-Aspartate + Ammonia (R00485, EC 3.5.1.1). Catalysed by L-asparaginase: DI49_0501.
* 3-Cyano-L-alanine => gamma-Glutamyl-beta-cyanoalanine. 3-Cyano-L-alanine + L-Glutamate <=> gamma-Glutamyl-beta-cyanoalanine + H2O (R03970, EC 2.3.2.2). Catalysed by gamma-glutamyltranspeptidase / glutathione hydrolase: DI49_3804.
* 3-Aminopropiononitrile => gamma-Glutamyl-beta-aminopropiononitrile. 3-Aminopropiononitrile + L-Glutamate <=> gamma-Glutamyl-beta-aminopropiononitrile + H2O (R03971, EC 2.3.2.2). Catalysed by gamma-glutamyltranspeptidase / glutathione hydrolase: DI49_3804.
* Glycine <=> L-Serine. 5,10-Methylenetetrahydrofolate + Glycine + H2O <=> Tetrahydrofolate + L-Serine (R00945, EC 2.1.2.1). Catalysed by glycine hydroxymethyltransferase: DI49_3586, DI49_1288.
